One subsystem of EMBL GEMs Psychroflexus halocasei DSM 23581, a genome-scale metabolic model of Psychroflexus halocasei DSM 23581: 87 reactions and 42 genes.
The model file names no subsystems; reactions are grouped by the subsystem or pathway that their identifiers have in BiGG, VMH, KEGG or MetaCyc, so a group may be only a fragment of its pathway.

1. Adenylate kinase, EC 2.7.4.3
   AMP + ATP <=> 2 ADP  (cytosol)
   Genes: WP_093238255.1

2. Adentylate kinase (GTP), EC 2.7.4.4
   AMP + GTP <=> ADP + GDP  (cytosol)
   Genes: WP_093238255.1 or WP_093238396.1

3. Ap4A synthetase, EC 2.7.7
   2 ATP + H+ => P1,P4-Bis(5'-adenosyl) tetraphosphate + Diphosphate  (cytosol)
   Genes: WP_093244321.1

4. Ap4A hydrolase, EC 3.6.1.41
   P1,P4-Bis(5'-adenosyl) tetraphosphate + H2O => 2 ADP + 2 H+  (cytosol)

5. ATP amine hydrolysis (spontaneous), EC 3.5.4.18
   ATP + H+ + H2O => ITP + Ammonium  (cytosol)
   Genes: none (spontaneous)

6. Adentylate kinase (ITP)
   AMP + ITP <=> ADP + IDP  (cytosol)
   Genes: WP_093238255.1

7. Nucleoside-triphosphatase (ITP), EC 3.6.1.5
   H2O + ITP => H+ + IDP + Phosphate  (cytosol)
   Genes: WP_093241680.1

8. Nucleoside triphosphate pyrophosphorylase (itp), EC 3.6.1.8
   H2O + ITP => H+ + IMP + Diphosphate  (cytosol)
   Genes: WP_093239462.1 or WP_093245620.1

9. 5'-nucleotidase (IMP), EC 3.1.3.5
   H2O + IMP => Inosine + Phosphate  (cytosol)
   Genes: WP_093241773.1 or WP_093244496.1

10. Purine-nucleoside phosphorylase (Inosine), EC 2.4.2.15
   Inosine + Phosphate <=> Hypoxanthine + Alpha-D-Ribose 1-phosphate  (cytosol)
   Genes: WP_093239293.1 or WP_093244892.1

11. Hypoxanthine phosphoribosyltransferase (Hypoxanthine), EC 2.4.2.8
   Hypoxanthine + 5-Phospho-alpha-D-ribose 1-diphosphate => IMP + Diphosphate  (cytosol)
   Genes: WP_093238258.1

12. Purine-nucleoside phosphorylase (Deoxyinosine), EC 2.4.2.4
   Deoxyinosine + Phosphate <=> 2-Deoxy-D-ribose 1-phosphate + Hypoxanthine  (cytosol)
   Genes: WP_093239293.1 or WP_093244892.1

13. Deoxyuridine phosphorylase, EC 2.4.2.4
   Deoxyuridine + Phosphate <=> 2-Deoxy-D-ribose 1-phosphate + Uracil  (cytosol)
   Genes: WP_093239293.1 or WP_093244892.1

14. Purine-nucleoside phosphorylase (Deoxyadenosine), EC 2.4.2.1
   Deoxyadenosine + Phosphate <=> 2-Deoxy-D-ribose 1-phosphate + Adenine  (cytosol)
   Genes: WP_093239293.1 or WP_093244892.1

15. Purine-nucleoside phosphorylase (Deoxyguanosine), EC 2.4.2.4
   Deoxyguanosine + Phosphate <=> 2-Deoxy-D-ribose 1-phosphate + Guanine  (cytosol)
   Genes: WP_093239293.1 or WP_093244892.1

16. Thymidine phosphorylase, EC 2.4.2.4
   Phosphate + Thymidine <=> 2-Deoxy-D-ribose 1-phosphate + Thymine  (cytosol)

17. Guanine deaminase, EC 3.5.4.3
   Guanine + H+ + H2O => Ammonium + Xanthine  (cytosol)
   Genes: WP_093238977.1 or WP_093244518.1

18. Purine-nucleoside phosphorylase (Xanthosine), EC 2.4.2.1
   Phosphate + Xanthosine <=> Alpha-D-Ribose 1-phosphate + Xanthine  (cytosol)
   Genes: WP_093239293.1 or WP_093244892.1

19. Purine-nucleoside phosphorylase (Adenosine), EC 2.4.2.1
   Adenosine + Phosphate <=> Adenine + Alpha-D-Ribose 1-phosphate  (cytosol)
   Genes: WP_093239293.1 or WP_093244892.1

20. Adenine deaminase, EC 3.5.4.2
   Adenine + H+ + H2O => Hypoxanthine + Ammonium  (cytosol)
   Genes: WP_093239683.1

21. Adenine phosphoribosyltransferase, EC 2.4.2.8
   Adenine + 5-Phospho-alpha-D-ribose 1-diphosphate => AMP + Diphosphate  (cytosol)
   Genes: WP_093244470.1

22. Purine-nucleoside phosphorylase (Guanosine), EC 2.4.2.15
   Guanosine + Phosphate <=> Guanine + Alpha-D-Ribose 1-phosphate  (cytosol)
   Genes: WP_093239293.1 or WP_093244892.1

23. Guanine phosphoribosyltransferase, EC 2.4.2.8
   Guanine + 5-Phospho-alpha-D-ribose 1-diphosphate => GMP + Diphosphate  (cytosol)
   Genes: WP_093238258.1 or WP_093244470.1

24. Guanylate kinase (GMP:ATP), EC 2.7.4.8
   ATP + GMP <=> ADP + GDP  (cytosol)
   Genes: WP_093238396.1

25. 5'-nucleotidase (GMP), EC 3.1.3.5
   GMP + H2O => Guanosine + Phosphate  (cytosol)
   Genes: WP_093241095.1 or WP_093241773.1 or WP_093244496.1

26. Pyrimidine-nucleoside phosphorylase (uracil), EC 2.4.2.3
   Phosphate + Uridine <=> Alpha-D-Ribose 1-phosphate + Uracil  (cytosol)
   Genes: WP_093239169.1

27. Uracil phosphoribosyltransferase, EC 2.4.2.9
   5-Phospho-alpha-D-ribose 1-diphosphate + Uracil => Diphosphate + UMP  (cytosol)
   Genes: WP_093239916.1 or WP_093241201.1 or WP_093244040.1

28. 5'-nucleotidase (UMP), EC 3.1.3.5
   H2O + UMP => Phosphate + Uridine  (cytosol)
   Genes: WP_093237926.1 or WP_093241095.1 or WP_093241773.1 or WP_093244496.1

29. Uridine kinase  ATPUridine, EC 2.7.1.48
   ATP + Uridine => ADP + H+ + UMP  (cytosol)
   Genes: WP_093245747.1

30. UMP kinase, EC 2.7.4.4
   ATP + UMP <=> ADP + UDP  (cytosol)
   Genes: WP_093238010.1 or WP_093238363.1 or WP_093241620.1

31. Uridine kinase (GTP:Uridine), EC 2.7.1.48
   GTP + Uridine => GDP + H+ + UMP  (cytosol)
   Genes: WP_093245747.1

32. Cytosine deaminase, EC 3.5.4.1
   Cytosine + H+ + H2O => Ammonium + Uracil  (cytosol)
   Genes: WP_093238542.1 or WP_093240381.1

33. Cytidylate kinase (CMP), EC 2.7.4.25
   ATP + CMP <=> ADP + CDP  (cytosol)
   Genes: WP_093238363.1 or WP_093241620.1

34. Nucleoside-diphosphate kinase (ATP:CDP), EC 2.7.4.6
   ATP + CDP <=> ADP + CTP  (cytosol)
   Genes: WP_093240553.1

35. Nucleoside-triphosphatase (CTP), EC 3.6.1.5
   CTP + H2O => CDP + H+ + Phosphate  (cytosol)
   Genes: WP_093241680.1

36. Pyruvate kinase(4), EC 2.7.1.40
   CDP + H+ + Phosphoenolpyruvate => CTP + Pyruvate  (cytosol)
   Genes: WP_093238658.1

37. Nucleoside triphosphate pyrophosphorylase (ctp), EC 3.6.1.8
   CTP + H2O => CMP + H+ + Diphosphate  (cytosol)
   Genes: WP_093239462.1

38. Ribonucleoside-diphosphate reductase (CDP), EC 1.17.4.1
   CDP + Reduced thioredoxin => DCDP + H2O + Oxidized thioredoxin  (cytosol)
   Genes: WP_093238135.1 or WP_093239417.1 or WP_093245197.1

39. Cytidylate kinase (dCMP), EC 2.7.4.25
   ATP + DCMP <=> ADP + DCDP  (cytosol)
   Genes: WP_093241620.1

40. Nucleoside-diphosphate kinase (ATP:dCDP), EC 2.7.4.6
   ATP + DCDP <=> ADP + DCTP  (cytosol)
   Genes: WP_093240553.1

41. Nucleoside triphosphate pyrophosphorylase (dctp), EC 3.6.1.65
   DCTP + H2O => DCMP + H+ + Diphosphate  (cytosol)
   Genes: WP_093239462.1

42. 5'-nucleotidase (dCMP), EC 3.1.3.89
   DCMP + H2O => Deoxycytidine + Phosphate  (cytosol)
   Genes: WP_093241095.1 or WP_093244496.1

43. Deoxycytidine deaminase, EC 3.5.4.5
   Deoxycytidine + H+ + H2O => Deoxyuridine + Ammonium  (cytosol)
   Genes: WP_093237651.1

44. Deoxyuridine kinase (ATP:Deoxyuridine), EC 2.7.1.21
   ATP + Deoxyuridine => ADP + DUMP + H+  (cytosol)
   Genes: WP_093238650.1

45. 5'-nucleotidase (dUMP), EC 3.1.3.89
   DUMP + H2O => Deoxyuridine + Phosphate  (cytosol)
   Genes: WP_093237926.1 or WP_093241095.1 or WP_093244496.1

46. Thymidylate synthase, EC 2.1.1.45
   DUMP + 5,10-Methylenetetrahydrofolate => 7,8-Dihydrofolate + DTMP  (cytosol)
   Genes: WP_093243881.1

47. DTMP kinase, EC 2.7.4.9
   ATP + DTMP <=> ADP + DTDP  (cytosol)

48. Nucleoside-diphosphate kinase (ATP:dTDP), EC 2.7.4.6
   ATP + DTDP <=> ADP + DTTP  (cytosol)
   Genes: WP_093240553.1

49. Nucleoside triphosphate pyrophosphorylase (dttp), EC 3.6.1.19
   DTTP + H2O => DTMP + H+ + Diphosphate  (cytosol)
   Genes: WP_093239462.1

50. 5'-nucleotidase (dTMP), EC 3.1.3.89
   DTMP + H2O => Phosphate + Thymidine  (cytosol)
   Genes: WP_093237926.1 or WP_093241095.1 or WP_093244496.1

51. Thymidine kinase (ATP:thymidine), EC 2.7.1.21
   ATP + Thymidine => ADP + DTMP + H+  (cytosol)
   Genes: WP_093238650.1

52. Uridylate kinase (dUMP), EC 2.7.4.9
   ATP + DUMP <=> ADP + DUDP  (cytosol)
   Genes: WP_093241620.1

53. Nucleoside-diphosphate kinase (ATP:dUDP), EC 2.7.4.6
   ATP + DUDP <=> ADP + DUTP  (cytosol)
   Genes: WP_093240553.1

54. DUTP diphosphatase, EC 3.6.1.23
   DUTP + H2O => DUMP + H+ + Diphosphate  (cytosol)
   Genes: WP_093238793.1 or WP_093239462.1

55. GTP amine hydrolysis (spontaneous)
   GTP + H+ + H2O => Ammonium + XTP  (cytosol)
   Genes: none (spontaneous)

56. Nucleoside triphosphate pyrophosphorylase (xtp), EC 3.6.1.66
   H2O + XTP => H+ + Diphosphate + Xanthosine 5'-phosphate  (cytosol)
   Genes: WP_093245620.1

57. 5'-nucleotidase (XMP), EC 3.1.3.5
   H2O + Xanthosine 5'-phosphate => Phosphate + Xanthosine  (cytosol)
   Genes: WP_093241095.1 or WP_093241773.1 or WP_093244496.1

58. Nucleoside-diphosphate kinase (ATP:GDP), EC 2.7.4.6
   ATP + GDP <=> ADP + GTP  (cytosol)
   Genes: WP_093240553.1

59. Nucleoside-diphosphate kinase (ATP:UDP), EC 2.7.4.6
   ATP + UDP <=> ADP + UTP  (cytosol)
   Genes: WP_093240553.1

60. Nucleoside triphosphate pyrophosphorylase (utp), EC 3.6.1.8
   H2O + UTP => H+ + Diphosphate + UMP  (cytosol)
   Genes: WP_093239462.1

61. Nicotinate-nucleotide adenylyltransferase, EC 2.7.7.18
   ATP + H+ + Nicotinate D-ribonucleotide <=> Deamino-NAD+ + Diphosphate  (cytosol)
   Genes: WP_093238394.1

62. 5'-nucleotidase (CMP), EC 3.1.3.91
   CMP + H2O => Cytidine + Phosphate  (cytosol)
   Genes: WP_093241095.1 or WP_093241773.1 or WP_093244496.1

63. Cytidine deaminase, EC 3.5.4.5
   Cytidine + H+ + H2O => Ammonium + Uridine  (cytosol)
   Genes: WP_093237651.1

64. ATP:cytidine 5'-phosphotransferase, EC 2.7.1.48
   ATP + Cytidine => ADP + CMP + H+  (cytosol)
   Genes: WP_093245747.1

65. Cytidine kinase (GTP), EC 2.7.1.48
   Cytidine + GTP => CMP + GDP + H+  (cytosol)
   Genes: WP_093245747.1

66. 5'-nucleotidase (AMP), EC 3.1.3.5
   AMP + H2O => Adenosine + Phosphate  (cytosol)
   Genes: WP_093241095.1 or WP_093241773.1 or WP_093244496.1

67. Adenosine kinase, EC 2.7.1.74
   Adenosine + ATP => ADP + AMP + H+  (cytosol)
   Genes: WP_093238255.1 or WP_093239866.1 or WP_093244306.1

68. Nucleoside-triphosphatase (GTP), EC 3.6.5.6
   GTP + H2O => GDP + H+ + Phosphate  (cytosol)
   Genes: WP_093241680.1

69. Nucleoside triphosphate pyrophosphorylase (gtp), EC 3.6.1.8
   GTP + H2O => GMP + H+ + Diphosphate  (cytosol)
   Genes: WP_093239022.1 or WP_093239462.1

70. Nucleoside triphosphate pyrophosphorylase (atp), EC 3.6.1.8
   ATP + H2O => AMP + H+ + Diphosphate  (cytosol)
   Genes: WP_093239462.1

71. Pyruvate kinase(2), EC 2.7.1.40
   H+ + Phosphoenolpyruvate + UDP => Pyruvate + UTP  (cytosol)
   Genes: WP_093238658.1

72. Pyruvate kinase(3), EC 2.7.1.40
   GDP + H+ + Phosphoenolpyruvate => GTP + Pyruvate  (cytosol)
   Genes: WP_093238658.1

73. Ribonucleoside-diphosphate reductase (ADP), EC 1.17.4.1
   ADP + Reduced thioredoxin => DADP + H2O + Oxidized thioredoxin  (cytosol)
   Genes: WP_093238135.1 or WP_093239417.1 or WP_093245197.1

74. Deoxyadenylate kinase, EC 2.7.4.3
   ATP + DAMP <=> ADP + DADP  (cytosol)
   Genes: WP_093238255.1 or WP_093239492.1

75. Nucleoside-diphosphate kinase (ATP:dADP), EC 2.7.4.6
   ATP + DADP <=> ADP + DATP  (cytosol)
   Genes: WP_093240553.1

76. DATP amine hydrolysis (spontaneous)
   DATP + H+ + H2O => DITP + Ammonium  (cytosol)
   Genes: none (spontaneous)

77. Nucleoside triphosphate pyrophosphorylase (ditp), EC 3.6.1.66
   DITP + H2O => DIMP + H+ + Diphosphate  (cytosol)
   Genes: WP_093239462.1 or WP_093245620.1

78. 5'-nucleotidase (dIMP)
   DIMP + H2O => Deoxyinosine + Phosphate  (cytosol)

79. Nucleoside triphosphate pyrophosphorylase (datp), EC 3.6.1.19
   DATP + H2O => DAMP + H+ + Diphosphate  (cytosol)
   Genes: WP_093239462.1

80. 5'-nucleotidase (dAMP), EC 3.1.3.89
   DAMP + H2O => Deoxyadenosine + Phosphate  (cytosol)
   Genes: WP_093241095.1 or WP_093244496.1

81. Ribonucleoside-diphosphate reductase (GDP), EC 1.17.4.1
   GDP + Reduced thioredoxin => DGDP + H2O + Oxidized thioredoxin  (cytosol)
   Genes: WP_093238135.1 or WP_093239417.1 or WP_093245197.1

82. Deoxyguanylate kinase (dGMP:ATP), EC 2.7.4.8
   ATP + DGMP <=> ADP + DGDP  (cytosol)
   Genes: WP_093238396.1

83. Nucleoside-diphosphate kinase (ATP:dGDP), EC 2.7.4.6
   ATP + DGDP <=> ADP + DGTP  (cytosol)
   Genes: WP_093240553.1

84. Nucleoside triphosphate pyrophosphorylase (dgtp), EC 3.6.1.19
   DGTP + H2O => DGMP + H+ + Diphosphate  (cytosol)
   Genes: WP_093239022.1 or WP_093239462.1

85. 5'-nucleotidase (dGMP), EC 3.1.3.89
   DGMP + H2O => Deoxyguanosine + Phosphate  (cytosol)
   Genes: WP_093241095.1 or WP_093244496.1

86. Nucleoside triphosphate tripolyhydrolase, EC 3.1.5.1
   DGTP + H2O => Deoxyguanosine + Inorganic triphosphate  (cytosol)
   Genes: WP_093245471.1

87. Ribonucleoside-diphosphate reductase (UDP), EC 1.17.4.1
   Reduced thioredoxin + UDP => DUDP + H2O + Oxidized thioredoxin  (cytosol)
   Genes: WP_093238135.1 or WP_093239417.1 or WP_093245197.1

Genes: WP_093239683.1, WP_093238255.1, WP_093238396.1, WP_093239866.1, WP_093244306.1, WP_093244470.1, WP_093244321.1, WP_093238542.1, WP_093240381.1, WP_093237651.1, WP_093245747.1, WP_093238363.1, WP_093241620.1, WP_093239492.1, WP_093238650.1, WP_093239293.1, WP_093244892.1, WP_093238793.1, WP_093239462.1, WP_093238977.1, WP_093244518.1, WP_093238258.1, WP_093240553.1, WP_093238394.1, WP_093237926.1, WP_093241095.1, WP_093244496.1, WP_093241773.1, WP_093241680.1, WP_093239022.1, WP_093245620.1, WP_093245471.1, WP_093238658.1, WP_093239169.1, WP_093238135.1, WP_093239417.1, WP_093245197.1, WP_093243881.1, WP_093238010.1, WP_093239916.1, WP_093241201.1, WP_093244040.1

Subsystem: Nucleotide Salvage Pathway